MapMan bin: External stimuli response > toxic compounds > arsenic > vacuolar sequestration > glutathione S-conjugate transporter
Species: Acer truncatum
Database: MapMan bin assignment (PLAZA 5.0)
Identifier: 26.7.2.4.1
Parent bin: External stimuli response > toxic compounds > arsenic > vacuolar sequestration

Genes assigned to this bin (7):
- Atru.chr10.944
- Atru.chr10.945
- Atru.chr10.913
- Atru.chr10.943
- Atru.chr10.1146
- Atru.chr10.1144
- Atru.chr10.940_Atru.chr10.933_Atru.chr10.942
